One subsystem of Aeromonas_bestiarum_S19_bc19__testmultiplegenomes_RAST_fbamodel_SEED_model (TheMEMOLab/SalmonMicrobialGenomeAtlas_SMGA), a genome-scale metabolic model of Aeromonas bestiarum: 12 reactions and 13 genes.
The model file names no subsystems; reactions are grouped by the subsystem or pathway that their identifiers have in BiGG, VMH, KEGG or MetaCyc, so a group may be only a fragment of its pathway.

1. chorismate:L-glutamine aminotransferase, EC 2.6.1.85
   L-Glutamine + Chorismate <=> L-Glutamate + ADC  (cytosol_0)
   Genes: Aeromonas_bestiarum_S19_bc19__testmultiplegenomes.RAST.CDS.550 or Aeromonas_bestiarum_S19_bc19__testmultiplegenomes.RAST.CDS.3758

2. 7,8-dihydropteroate:L-glutamate ligase (ADP-forming), EC 6.3.2.12, 6.3.2.17
   ATP + L-Glutamate + Dihydropteroate => ADP + Phosphate + H+ + Dihydrofolate  (cytosol_0)
   Genes: Aeromonas_bestiarum_S19_bc19__testmultiplegenomes.RAST.CDS.3582 and Aeromonas_bestiarum_S19_bc19__testmultiplegenomes.RAST.CDS.3582

3. 4-amino-4-deoxychorismate pyruvate-lyase, EC 4.1.3.38
   ADC => Pyruvate + H+ + ABEE  (cytosol_0)
   Genes: Aeromonas_bestiarum_S19_bc19__testmultiplegenomes.RAST.CDS.4101

4. 2 amino 4 hydroxy 6 hydroxymethyl 7 8 dihydropteridine diphosphate 4 aminobenzoate 2 amino 4 hydroxydihydropteridine 6 methenyltransferase, EC 2.5.1.15
   ABEE + 2-Amino-4-hydroxy-6-hydroxymethyl-7-8-dihydropteridinediphosphate => PPi + H+ + Dihydropteroate  (cytosol_0)
   Genes: Aeromonas_bestiarum_S19_bc19__testmultiplegenomes.RAST.CDS.699 or (Aeromonas_bestiarum_S19_bc19__testmultiplegenomes.RAST.CDS.1217 or Aeromonas_bestiarum_S19_bc19__testmultiplegenomes.RAST.CDS.2531 or Aeromonas_bestiarum_S19_bc19__testmultiplegenomes.RAST.CDS.1469)

5. 2 amino 4 hydroxy 6 hydroxymethyl 7 8 dihydropteridine 4 aminobenzoate 2 amino 4 hydroxydihydropteridine 6 methenyltransferase, EC 2.5.1.15
   ABEE + 6-hydroxymethyl dihydropterin <=> H2O + Dihydropteroate  (cytosol_0)
   Genes: Aeromonas_bestiarum_S19_bc19__testmultiplegenomes.RAST.CDS.699 or (Aeromonas_bestiarum_S19_bc19__testmultiplegenomes.RAST.CDS.1217 or Aeromonas_bestiarum_S19_bc19__testmultiplegenomes.RAST.CDS.2531 or Aeromonas_bestiarum_S19_bc19__testmultiplegenomes.RAST.CDS.1469)

6. GTP 8 9 hydrolase, EC 3.5.4.16
   H2O + GTP => Formamidopyrimidine nucleoside triphosphate  (cytosol_0)
   Genes: Aeromonas_bestiarum_S19_bc19__testmultiplegenomes.RAST.CDS.146

7. formamidopyrimidine nucleoside triphosphate amidohydrolase, EC 3.5.4.16
   H2O + Formamidopyrimidine nucleoside triphosphate <=> Formate + H+ + 2,5-Diaminopyrimidine nucleoside triphosphate  (cytosol_0)
   Genes: Aeromonas_bestiarum_S19_bc19__testmultiplegenomes.RAST.CDS.146

8. 2 5 Diaminopyrimidine nucleoside triphosphate mutase, EC 3.5.4.16
   2,5-Diaminopyrimidine nucleoside triphosphate <=> 2,5-Diamino-6-(5'-triphosphoryl-3',4'-trihydroxy-2'-oxopentyl)- amino-4-oxopyrimidine  (cytosol_0)
   Genes: Aeromonas_bestiarum_S19_bc19__testmultiplegenomes.RAST.CDS.146

9. 2 Amino 4 hydroxy 6 erythro 1 2 3 trihydroxypropyl dihydropteridine triphosphate hydrolase, EC 3.5.4.16
   2,5-Diamino-6-(5'-triphosphoryl-3',4'-trihydroxy-2'-oxopentyl)- amino-4-oxopyrimidine => H2O + 7,8-Dihydroneopterin 3'-triphosphate  (cytosol_0)
   Genes: Aeromonas_bestiarum_S19_bc19__testmultiplegenomes.RAST.CDS.3410 or Aeromonas_bestiarum_S19_bc19__testmultiplegenomes.RAST.CDS.146

10. 2 Amino 4 hydroxy 6 erythro 1 2 3 trihydroxypropyl dihydropteridine triphosphate phosphohydrolase alkaline optimum, EC 3.1.3.1
   3 H2O + 7,8-Dihydroneopterin 3'-triphosphate => 3 Phosphate + 3 H+ + Dihydroneopterin  (cytosol_0)
   Genes: Aeromonas_bestiarum_S19_bc19__testmultiplegenomes.RAST.CDS.3443 or Aeromonas_bestiarum_S19_bc19__testmultiplegenomes.RAST.CDS.3444

11. 2 amino 4 hydroxy 6 D erythro 1 2 3 trihydroxypropyl 7 8 dihydropteridine glycolaldehyde lyase, EC 4.1.2.25
   Dihydroneopterin <=> Glycolaldehyde + 6-hydroxymethyl dihydropterin  (cytosol_0)
   Genes: Aeromonas_bestiarum_S19_bc19__testmultiplegenomes.RAST.CDS.1216

12. ATP 2 amino 4 hydroxy 6 hydroxymethyl 7 8 dihydropteridine 6 pyrophosphotransferase, EC 2.7.6.3
   ATP + 6-hydroxymethyl dihydropterin => AMP + H+ + 2-Amino-4-hydroxy-6-hydroxymethyl-7-8-dihydropteridinediphosphate  (cytosol_0)
   Genes: Aeromonas_bestiarum_S19_bc19__testmultiplegenomes.RAST.CDS.1217 or Aeromonas_bestiarum_S19_bc19__testmultiplegenomes.RAST.CDS.2531 or Aeromonas_bestiarum_S19_bc19__testmultiplegenomes.RAST.CDS.1469

Genes: Aeromonas_bestiarum_S19_bc19__testmultiplegenomes.RAST.CDS.699, Aeromonas_bestiarum_S19_bc19__testmultiplegenomes.RAST.CDS.1217, Aeromonas_bestiarum_S19_bc19__testmultiplegenomes.RAST.CDS.2531, Aeromonas_bestiarum_S19_bc19__testmultiplegenomes.RAST.CDS.1469, Aeromonas_bestiarum_S19_bc19__testmultiplegenomes.RAST.CDS.1216, Aeromonas_bestiarum_S19_bc19__testmultiplegenomes.RAST.CDS.3410, Aeromonas_bestiarum_S19_bc19__testmultiplegenomes.RAST.CDS.146, Aeromonas_bestiarum_S19_bc19__testmultiplegenomes.RAST.CDS.3443, Aeromonas_bestiarum_S19_bc19__testmultiplegenomes.RAST.CDS.3444, Aeromonas_bestiarum_S19_bc19__testmultiplegenomes.RAST.CDS.4101, Aeromonas_bestiarum_S19_bc19__testmultiplegenomes.RAST.CDS.550, Aeromonas_bestiarum_S19_bc19__testmultiplegenomes.RAST.CDS.3758, Aeromonas_bestiarum_S19_bc19__testmultiplegenomes.RAST.CDS.3582

Subsystem: Folate biosynthesis